A KEGG organism pathway
Organism: Alloacidobacterium dinghuense (Prokaryotes > Bacteria > Acidobacteriota > Alloacidobacterium)
The steps and any description are KEGG's general ones. This genome's genes are matched to them by orthology.

Reaction sequence 1:
Step 1: L-Aspartate => Iminoaspartate. L-Aspartate + Oxygen <=> Iminoaspartate + Hydrogen peroxide (R00481, EC 1.4.3.16). Catalysed by L-aspartate oxidase: nadB (H7849_24550).
Step 2: Iminoaspartate => Quinolinate. Quinolinate + 2 H2O + Orthophosphate <=> Iminoaspartate + Glycerone phosphate (R04292, EC 2.5.1.72). Catalysed by quinolinate synthase: nadA (H7849_24630).
Step 3: Quinolinate => Nicotinate D-ribonucleotide. Nicotinate D-ribonucleotide + Diphosphate + CO2 <=> Quinolinate + 5-Phospho-alpha-D-ribose 1-diphosphate (R03348, EC 2.4.2.19). Catalysed by nicotinate-nucleotide pyrophosphorylase (carboxylating): nadC (H7849_04535).
Step 4: Nicotinate D-ribonucleotide <=> Deamino-NAD+. ATP + Nicotinate D-ribonucleotide <=> Diphosphate + Deamino-NAD+ (R03005, EC 2.7.7.18). Catalysed by nicotinate-nucleotide adenylyltransferase: nadD (H7849_20965).
Step 5: Deamino-NAD+ => NAD+. ATP + Deamino-NAD+ + L-Glutamine + H2O <=> AMP + Diphosphate + NAD+ + L-Glutamate (R00257, EC 6.3.5.1). Catalysed by NAD+ synthase (glutamine-hydrolysing): H7849_08430.

Further reactions:
Succinate semialdehyde => Succinate. Succinate semialdehyde + NAD+ + H2O <=> Succinate + NADH + H+ (R00713, EC 1.2.1.16). Catalysed by succinate-semialdehyde dehydrogenase / glutarate-semialdehyde dehydrogenase: H7849_21945.
Succinate semialdehyde => Succinate. Succinate semialdehyde + NADP+ + H2O <=> Succinate + NADPH + H+ (R00714, EC 1.2.1.16, 1.2.1.79). Catalysed by succinate-semialdehyde dehydrogenase / glutarate-semialdehyde dehydrogenase: H7849_21945.
Nicotinate D-ribonucleotide <=> Nicotinate. Nicotinate D-ribonucleotide + Diphosphate + ADP + Orthophosphate <=> Nicotinate + 5-Phospho-alpha-D-ribose 1-diphosphate + ATP + H2O + H+ (R01724, EC 6.3.4.21). Catalysed by nicotinate phosphoribosyltransferase: H7849_24785.
Nicotinate D-ribonucleoside <=> Nicotinate. Nicotinate D-ribonucleoside + Orthophosphate <=> Nicotinate + alpha-D-Ribose 1-phosphate + H+ (R02295, EC 2.4.2.1). Catalysed by purine-nucleoside phosphorylase: H7849_04810.
Deamino-NAD+ => Nicotinate D-ribonucleotide. Deamino-NAD+ + H2O <=> AMP + Nicotinate D-ribonucleotide (R03004, EC 3.6.1.9). Catalysed by nucleoside triphosphate diphosphatase: mazG (H7849_13640).
Nicotinamide => Nicotinate. Nicotinamide + H2O <=> Nicotinate + Ammonia (R01268, EC 3.5.1.19). Catalysed by nicotinamidase/pyrazinamidase: pncA (H7849_14330).
NAD+ => Nicotinamide D-ribonucleotide. NAD+ + H2O <=> AMP + Nicotinamide D-ribonucleotide (R00103, EC 3.6.1.9). Catalysed by nucleoside triphosphate diphosphatase: mazG.
Nicotinamide D-ribonucleotide <=> NAD+. ATP + Nicotinamide D-ribonucleotide <=> Diphosphate + NAD+ (R00137, EC 2.7.7.18). Catalysed by nicotinate-nucleotide adenylyltransferase: nadD.
NAD+ => NADP+. ATP + NAD+ <=> ADP + NADP+ (R00104, EC 2.7.1.23). Catalysed by NAD+ kinase: H7849_09205.
NAD+ <=> NADP+. NADPH + NAD+ <=> NADP+ + NADH (R00112, EC 1.6.1.1). Catalysed by NAD(P) transhydrogenase: sthA (H7849_20725).
NAD+ => Nicotinamide. NAD+ + Histone N6-acetyl-L-lysine + H2O <=> Nicotinamide + Histone-L-lysine + O-Acetyl-ADP-ribose + H+ (R10633, EC 2.3.1.286). Catalysed by NAD-dependent protein deacetylase/lipoamidase: H7849_13780.
NAD+ => Nicotinamide. NAD+ + Protein N6-acetyl-L-lysine + H2O <=> Nicotinamide + Protein lysine + O-Acetyl-ADP-ribose + H+ (R10634, EC 2.3.1.286). Catalysed by NAD-dependent protein deacetylase/lipoamidase: H7849_13780.
NAD+ <=> NADP+. NADPH + NAD+ + H+ <=> NADP+ + NADH + H+ (R13176, EC 7.1.1.1). Catalysed by proton-translocating NAD(P)+ transhydrogenase subunit alpha: H7849_02855, H7849_02860; proton-translocating NAD(P)+ transhydrogenase subunit beta: H7849_02850.
Nicotinamide-beta-riboside <=> Nicotinamide. Nicotinamide-beta-riboside + Orthophosphate <=> Nicotinamide + alpha-D-Ribose 1-phosphate (R02294, EC 2.4.2.1). Catalysed by purine-nucleoside phosphorylase: H7849_04810.

This pathway is Nicotinate and nicotinamide metabolism - Alloacidobacterium dinghuense.
KEGG pathway adin00760
Class: Metabolism > Metabolism of cofactors and vitamins

Modules complete in this genome:
NAD biosynthesis, aspartate => quinolinate => NAD (M00115)
